Pathway: Methane metabolism - Pengzhenrongella sicca
KEGG pathway psic00680
Organism: Pengzhenrongella sicca (Prokaryotes > Bacteria > Actinomycetota > Pengzhenrongella)
Projected from a reference pathway through KEGG orthologs, so not all of it need apply to this organism.
Class: Metabolism > Energy metabolism

[Formaldehyde assimilation, ribulose monophosphate pathway (module M00345, complete in this genome)]
1. D-Ribulose 5-phosphate + Formaldehyde <=> D-arabino-Hex-3-ulose 6-phosphate (R05338, EC 4.1.2.43). Catalysed by 3-hexulose-6-phosphate synthase: J4E96_11815.
2. D-arabino-Hex-3-ulose 6-phosphate <=> D-Fructose 6-phosphate (R05339, EC 5.3.1.27). Catalysed by 6-phospho-3-hexuloisomerase: hxlB (J4E96_11820).
3. D-Fructose 6-phosphate => D-Fructose 1,6-bisphosphate. ATP + D-Fructose 6-phosphate <=> ADP + D-Fructose 1,6-bisphosphate (R00756, EC 2.7.1.11). Catalysed by ATP-dependent phosphofructokinase / diphosphate-dependent phosphofructokinase: J4E96_09450, J4E96_13870.
4. D-Fructose 1,6-bisphosphate <=> D-Glyceraldehyde 3-phosphate. D-Fructose 1,6-bisphosphate <=> Glycerone phosphate + D-Glyceraldehyde 3-phosphate (R01068, EC 4.1.2.13). Catalysed by fructose-bisphosphate aldolase, class II: fbaA (J4E96_00740), J4E96_08370, J4E96_08895, J4E96_14640; fructose-bisphosphate aldolase / 2-amino-3,7-dideoxy-D-threo-hept-6-ulosonate synthase: J4E96_11100.

[Serine biosynthesis, glycerate-3P => serine (module M00020, complete in this genome)]
1. 3-Phospho-D-glycerate => 3-Phosphonooxypyruvate. 3-Phospho-D-glycerate + NAD+ <=> 3-Phosphonooxypyruvate + NADH + H+ (R01513, EC 1.1.1.95). Catalysed by D-3-phosphoglycerate dehydrogenase / 2-oxoglutarate reductase: serA (J4E96_06665), J4E96_18205.
2. 3-Phosphonooxypyruvate => O-Phospho-L-serine. O-Phospho-L-serine + 2-Oxoglutarate <=> 3-Phosphonooxypyruvate + L-Glutamate (R04173, EC 2.6.1.52). Catalysed by phosphoserine aminotransferase: J4E96_16925.
3. O-Phospho-L-serine => L-Serine. O-Phospho-L-serine + H2O <=> L-Serine + Orthophosphate (R00582, EC 3.1.3.3). Catalysed by phosphoserine phosphatase: serB (J4E96_07280).

[F420 biosynthesis, archaea (module M00378, partly present)]
1. 5-Amino-6-(1-D-ribitylamino)uracil => 5-Amino-5-(4-hydroxybenzyl)-6-(D-ribitylimino)-5,6-dihydrouracil. Reaction R12161. No gene is listed for this step.
2. 5-Amino-5-(4-hydroxybenzyl)-6-(D-ribitylimino)-5,6-dihydrouracil => 7,8-Didemethyl-8-hydroxy-5-deazariboflavin. Reaction R12162. No gene is listed for this step.
3. New starting compound: (2S)-2-Phospholactate => (2S)-Lactyl-2-diphospho-5'-guanosine. (2S)-2-Phospholactate + GTP <=> (2S)-Lactyl-2-diphospho-5'-guanosine + Diphosphate (R09397, EC 2.7.7.68). Catalysed by 2-phospho-L-lactate/phosphoenolpyruvate guanylyltransferase: cofC (J4E96_05900).
4. (2S)-Lactyl-2-diphospho-5'-guanosine + 7,8-Didemethyl-8-hydroxy-5-deazariboflavin => Coenzyme F420-0. 7,8-Didemethyl-8-hydroxy-5-deazariboflavin + (2S)-Lactyl-2-diphospho-5'-guanosine <=> Coenzyme F420-0 + GMP (R09398, EC 2.7.8.28). Catalysed by LPPG:FO 2-phospho-L-lactate transferase: J4E96_05905.
5. Coenzyme F420-0 => Coenzyme F420-1. Coenzyme F420-0 + GTP + L-Glutamate <=> Coenzyme F420-1 + GDP + Orthophosphate (R09399, EC 6.3.2.31). Catalysed by dehydro coenzyme F420 reductase / coenzyme F420-0:L-glutamate ligase / coenzyme F420-1:gamma-L-glutamate ligase: J4E96_05755.
6. Coenzyme F420-1 => Coenzyme F420. Coenzyme F420-1 + GTP + L-Glutamate <=> Coenzyme F420 + GDP + Orthophosphate (R09400, EC 6.3.2.34). Catalysed by dehydro coenzyme F420 reductase / coenzyme F420-0:L-glutamate ligase / coenzyme F420-1:gamma-L-glutamate ligase: J4E96_05755.

[Further reactions]
  Glycine => L-Serine. 5,10-Methylenetetrahydrofolate + Glycine + H2O <=> Tetrahydrofolate + L-Serine (R00945, EC 2.1.2.1). Catalysed by glycine hydroxymethyltransferase: J4E96_02870.
  2-Phospho-D-glycerate <=> Phosphoenolpyruvate. 2-Phospho-D-glycerate <=> Phosphoenolpyruvate + H2O (R00658, EC 4.2.1.11). Catalysed by enolase 1/2/3: eno (J4E96_16370).
  Phosphoenolpyruvate => Oxaloacetate. Orthophosphate + Oxaloacetate <=> H2O + Phosphoenolpyruvate + CO2 (R00345, EC 4.1.1.31). Catalysed by phosphoenolpyruvate carboxylase: J4E96_12580.
  Oxaloacetate => (S)-Malate. (S)-Malate + NAD+ <=> Oxaloacetate + NADH + H+ (R00342, EC 1.1.1.37). Catalysed by malate dehydrogenase: J4E96_02845, J4E96_08380.
  Acetate <=> Acetyl phosphate. ATP + Acetate <=> ADP + Acetyl phosphate (R00315, EC 2.7.2.1). Catalysed by acetate kinase: J4E96_02535.
  Acetyl phosphate <=> Acetyl-CoA. Acetyl-CoA + Orthophosphate <=> CoA + Acetyl phosphate (R00230, EC 2.3.1.8). Catalysed by phosphate acetyltransferase: pta (J4E96_02540).
  Acetate <=> Acetyl-CoA. ATP + Acetate + CoA <=> AMP + Diphosphate + Acetyl-CoA (R00235, EC 6.2.1.1). Catalysed by acetyl-CoA synthetase: acs (J4E96_01210).
  (2R)-3-Sulfolactate => 3-Sulfopyruvate. (2R)-3-Sulfolactate + NAD+ <=> 3-Sulfopyruvate + NADH + H+ (R07136, EC 1.1.1.37). Catalysed by malate dehydrogenase: J4E96_02845, J4E96_08380.
  L-Serine => 5,10-Methylenetetrahydromethanopterin. L-Serine + 5,6,7,8-Tetrahydromethanopterin <=> 5,10-Methylenetetrahydromethanopterin + Glycine + H2O (R09099, EC 2.1.2.1). Catalysed by glycine hydroxymethyltransferase: J4E96_02870.
  2-Phospho-D-glycerate <=> 3-Phospho-D-glycerate (R01518, EC 5.4.2.11). Catalysed by 2,3-bisphosphoglycerate-dependent phosphoglycerate mutase: J4E96_01835.
  Phosphoenolpyruvate => Enolpyruvoyl-2-diphospho-5'-guanosine. Phosphoenolpyruvate + GTP <=> Enolpyruvoyl-2-diphospho-5'-guanosine + Diphosphate (R12646, EC 2.7.7.105). Catalysed by 2-phospho-L-lactate/phosphoenolpyruvate guanylyltransferase: cofC.
  Enolpyruvoyl-2-diphospho-5'-guanosine + 7,8-Didemethyl-8-hydroxy-5-deazariboflavin => Dehydro coenzyme F420-0. Enolpyruvoyl-2-diphospho-5'-guanosine + 7,8-Didemethyl-8-hydroxy-5-deazariboflavin <=> GMP + Dehydro coenzyme F420-0 (R12648, EC 2.7.8.28). Catalysed by LPPG:FO 2-phospho-L-lactate transferase: J4E96_05905.
  Dehydro coenzyme F420-0 => Coenzyme F420-0. Coenzyme F420-0 + FMN <=> Dehydro coenzyme F420-0 + Reduced FMN (R12720, EC 1.3.8.17). Catalysed by dehydro coenzyme F420 reductase / coenzyme F420-0:L-glutamate ligase / coenzyme F420-1:gamma-L-glutamate ligase: J4E96_05755.
  Pyruvate => Phosphoenolpyruvate. ATP + Pyruvate + H2O <=> AMP + Phosphoenolpyruvate + Orthophosphate (R00199, EC 2.7.9.2). Catalysed by pyruvate, water dikinase: J4E96_14160, J4E96_14180.

[Modules complete in this genome]
  Serine biosynthesis, glycerate-3P => serine (M00020)
  Formaldehyde assimilation, ribulose monophosphate pathway (M00345)
